Cytochrome c assembly in Geobacillus thermopakistaniensis

Class: Protein modification. Proteins placed by automatic annotation (unreviewed entries).

Other members. Genes: T260_07685 (A0A7U9P6L2)
